Organism: Pluvianellus socialis. Proteins placed by automatic annotation (unreviewed entries).

Member: long-chain-acyl-CoA dehydrogenase (EC 1.3.8.8). Genes: Acadl (PLUSOC_R07550, A0A7L3CU09)
  hexanoyl-CoA + oxidized [electron-transfer flavoprotein] + H(+) = (2E)-hexenoyl-CoA + reduced [electron-transfer flavoprotein] [RHEA:43464]
  oxidized [electron-transfer flavoprotein] + hexadecanoyl-CoA + H(+) = (2E)-hexadecenoyl-CoA + reduced [electron-transfer flavoprotein] [RHEA:43448]
  tetradecanoyl-CoA + oxidized [electron-transfer flavoprotein] + H(+) = (2E)-tetradecenoyl-CoA + reduced [electron-transfer flavoprotein] [RHEA:47316]
  dodecanoyl-CoA + oxidized [electron-transfer flavoprotein] + H(+) = (2E)-dodecenoyl-CoA + reduced [electron-transfer flavoprotein] [RHEA:47296]
  decanoyl-CoA + oxidized [electron-transfer flavoprotein] + H(+) = (2E)-decenoyl-CoA + reduced [electron-transfer flavoprotein] [RHEA:48176]
  octanoyl-CoA + oxidized [electron-transfer flavoprotein] + H(+) = (2E)-octenoyl-CoA + reduced [electron-transfer flavoprotein] [RHEA:48180]
  oxidized [electron-transfer flavoprotein] + (9Z)-octadecenoyl-CoA + H(+) = (2E,9Z)-octadecadienoyl-CoA + reduced [electron-transfer flavoprotein] [RHEA:47300]
  eicosanoyl-CoA + oxidized [electron-transfer flavoprotein] + H(+) = (2E)-eicosenoyl-CoA + reduced [electron-transfer flavoprotein] [RHEA:47236]
  octadecanoyl-CoA + oxidized [electron-transfer flavoprotein] + H(+) = (2E)-octadecenoyl-CoA + reduced [electron-transfer flavoprotein] [RHEA:47240]
  a long-chain 2,3-saturated fatty acyl-CoA + oxidized [electron-transfer flavoprotein] + H(+) = a long-chain (2E)-enoyl-CoA + reduced [electron-transfer flavoprotein] [RHEA:17721]
  docosanoyl-CoA + oxidized [electron-transfer flavoprotein] + H(+) = (2E)-docosenoyl-CoA + reduced [electron-transfer flavoprotein] [RHEA:47228]
  (5Z)-tetradecenoyl-CoA + oxidized [electron-transfer flavoprotein] + H(+) = (2E,5Z)-tetradecadienoyl-CoA + reduced [electron-transfer flavoprotein] [RHEA:47448]
  tetracosanoyl-CoA + oxidized [electron-transfer flavoprotein] + H(+) = (2E)-tetracosenoyl-CoA + reduced [electron-transfer flavoprotein] [RHEA:47232]

Pathway: mitochondrial fatty acid beta-oxidation (lipid metabolism) in Pluvianellus socialis.
